Pathway: Hippo signaling pathway - fly - Etheostoma cragini (Arkansas darter)
KEGG pathway ecra04391
Organism: Etheostoma cragini (Arkansas darter) (Eukaryotes > Animals > Fishes > other Teleostei)
Genes are placed on KEGG's reference pathway by orthology. The organism may not use every step.
Class: Environmental Information Processing > Signal transduction

## Interactions and regulation (reference wiring, genes placed by orthology)
  llgl2/llgl1 inhibits prkci.
  prkci indirectly activates rassf2b/rassf4a.
  rassf2b/rassf4a inhibits stk3.
  stk3 activates lats2/lats1 and mob1a/117958821 [MOB1] by phosphorylation.
  lats2/lats1 inhibits yap1/117955172 [YAP1] by phosphorylation.
  actb1/actb2/117944346 [ACTB_G1] indirectly inhibits lats2/lats1.
  tp63 activates stk3.
  mapk8b group (mapk8b, mapk9, mapk10, mapk8a) indirectly inhibits lats2/lats1.
  nf2a/nf2b binds wwc1.
  nf2a/nf2b activates sav1.
  wwc1 activates sav1.
  The complex of yap1/117955172 [YAP1] + tead1b group (tead1b, tead3a, 117943351 [TEAD], 117948907 [TEAD]) induces expression of ccne2/ccne1/117956370 [CCNE], myca/117953951 [MYC], wwc1, fjx1, crb2b group (crb2b, crb1, crb2a, 117954700 [CRB]) and wnt1.
  crb2b group binds crb2b group.
  ajuba/wtip/117946479 [AJUBA] inhibits sav1 and lats2/lats1.
  llgl2/llgl1 indirectly inhibits yap1/117955172 [YAP1].
  The complex of tshz3b group (tshz3b, tshz3a, tshz1, 117945892 [TSHZ], 117947912 [TSHZ]) + yap1/117955172 [YAP1] induces expression of myca/117953951 [MYC].

## Genes
  wnt1 (117947785): wingless-type MMTV integration site family, member 1 [K03209]
  ppp2r1bb (117942411): serine\/threonine-protein phosphatase 2A 65 kDa regulatory subunit A beta isoform [K03456]
  117937671: partitioning defective 3 homolog isoform X1 [K04237]
  pard3ab (117953799): par-3 family cell polarity regulator alpha, b isoform X1 [K04237]
  ppp2r2ca (117936040): protein phosphatase 2, regulatory subunit B, gamma a [K04354]
  117945278: serine\/threonine-protein phosphatase 2A 55 kDa regulatory subunit B alpha isoform-like [K04354]
  117951460: serine\/threonine-protein phosphatase 2A 55 kDa regulatory subunit B beta isoform isoform X1 [K04354]
  ppp2r2ba (117951524): serine\/threonine-protein phosphatase 2A 55 kDa regulatory subunit B beta isoform isoform X1 [K04354]
  ppp2r2ab (117959902): serine\/threonine-protein phosphatase 2A 55 kDa regulatory subunit B alpha isoform [K04354]
  ppp2r2d (117960859): serine\/threonine-protein phosphatase 2A 55 kDa regulatory subunit B delta isoform [K04354]
  myca (117938040): transcriptional regulator Myc-A isoform X1 [K04377]
  117953951: transcriptional regulator Myc-B-like [K04377]
  117944927: serine/threonine-protein phosphatase 2A catalytic subunit beta isoform [K04382; EC 3.1.3.16]
  117952100: serine/threonine-protein phosphatase 2A catalytic subunit alpha isoform-like [K04382; EC 3.1.3.16]
  ppp2cab (117955095): serine/threonine-protein phosphatase 2A catalytic subunit alpha isoform [K04382; EC 3.1.3.16]
  stk3 (117956560): serine/threonine-protein kinase 3 [K04412]
  mapk8b (117936667): mitogen-activated protein kinase 8 isoform X1 [K04440; EC 2.7.11.24]
  mapk9 (117952085): mitogen-activated protein kinase 9 [K04440; EC 2.7.11.24]
  mapk10 (117959822): mitogen-activated protein kinase 10 isoform X1 [K04440; EC 2.7.11.24]
  mapk8a (117960867): mitogen-activated protein kinase 8 isoform X1 [K04440; EC 2.7.11.24]
  smad1 (117957951): mothers against decapentaplegic homolog 1 [K04676]
  rereb (117943518): arginine-glutamic acid dipeptide repeats protein isoform X1 [K05628]
  rerea (117948385): arginine-glutamic acid dipeptide repeats protein isoform X1 [K05628]
  117944346: actin beta/gamma 1 [K05692]
  actb1 (117952974): actin beta/gamma 1 [K05692]
  actb2 (117957767): actin beta/gamma 1 [K05692]
  prkci (117953573): protein kinase C iota type [K06069; EC 2.7.11.13]
  pals1a (117935475): MAGUK p55 subfamily member 5 [K06091]
  pals1b (117961901): MAGUK p55 subfamily member 5 [K06091]
  pard6b (117947398): partitioning defective protein 6 [K06093]
  pard6a (117948761): partitioning defective protein 6 [K06093]
  pard6gb (117957022): partitioning defective protein 6 [K06093]
  llgl2 (117936985): lethal(2) giant larvae protein [K06094]
  llgl1 (117958142): lethal(2) giant larvae protein [K06094]
  si:dkey-92j12.5 (117958173): multiple PDZ domain protein [K06095]
  117962084: multiple PDZ domain protein [K06095]
  ccne2 (117945924): G1/S-specific cyclin-E1 [K06626]
  ccne1 (117949471): G1/S-specific cyclin-E1 [K06626]
  117956370: G1/S-specific cyclin-E1 [K06626]
  ywhae1 (117941720): 14-3-3 protein epsilon [K06630]
  117955573: 14-3-3 protein epsilon [K06630]
  mob1a (117944705): MOB kinase activator 1 [K06685]
  117958821: MOB kinase activator 1 [K06685]
  lats2 (117952655): serine/threonine-protein kinase LATS2 [K08791; EC 2.7.11.1]
  lats1 (117961872): serine/threonine-protein kinase LATS1 isoform X1 [K08791; EC 2.7.11.1]
  csnk1e (117936484): casein kinase I [K08960; EC 2.7.11.1]
  117957473: casein kinase I [K08960; EC 2.7.11.1]
  117945892: teashirt homolog 1-like [K09236]
  117947912: teashirt homolog 2 [K09236]
  tshz3b (117947960): teashirt homolog 3b [K09236]
  tshz3a (117948597): teashirt homolog 3 [K09236]
  tshz1 (117956954): teashirt homolog 1 [K09236]
  tead1b (117942995): transcriptional enhancer factor TEF-1 isoform X1 [K09448]
  117943351: transcriptional enhancer factor TEF-5-like isoform X1 [K09448]
  tead3a (117947637): transcriptional enhancer factor TEF-5 isoform X1 [K09448]
  117948907: transcriptional enhancer factor TEF-3-like isoform X1 [K09448]
  rassf2b (117945563): Ras association domain-containing protein 2/4 [K09851]
  rassf4a (117960239): Ras association domain-containing protein 2/4 [K09851]
  tp63 (117949862): tumor protein 63 isoform X1 [K10149]
  117950467: disks large protein 1 [K12076]
  scrib (117938119): protein scribble [K16175]
  lix1l (117956275): LIX1-like protein [K16673]
  fjx1 (117948838): four-jointed box protein 1 [K16674]
  117935717: probable palmitoyltransferase ZDHHC14 isoform X1 [K16675; EC 2.3.1.225]
  zdhhc18a (117946458): palmitoyltransferase ZDHHC18a isoform X1 [K16675; EC 2.3.1.225]
  zdhhc18b (117956237): palmitoyltransferase ZDHHC18b isoform X1 [K16675; EC 2.3.1.225]
  117961873: probable palmitoyltransferase ZDHHC14 [K16675; EC 2.3.1.225]
  lpp (117950853): lipoma-prefererred partner [K16676]
  limd1b (117957184): lipoma-prefererred partner [K16676]
  crb2b (117944909): protein crumbs [K16681]
  crb1 (117950816): protein crumbs [K16681]
  117954700: protein crumbs [K16681]
  crb2a (117959324): protein crumbs [K16681]
  ajuba (117934700): LIM domain-containing protein [K16682]
  117946479: LIM domain-containing protein [K16682]
  wtip (117952314): LIM domain-containing protein [K16682]
  nf2a (117945373): merlin [K16684]
  nf2b (117955096): merlin [K16684]
  wwc1 (117955474): protein KIBRA [K16685]
  sav1 (117935422): scaffold protein salvador [K16686]
  yap1 (117941639): transcriptional coactivator YAP1 [K16687]
  117955172: transcriptional coactivator YAP1 [K16687]
  117937095: discs large protein 5 [K24050]
  dlg5a (117960547): discs large protein 5 [K24050]
